Organism: Mycobacteroides abscessus ATCC 19977. Proteins placed by automatic annotation (unreviewed entries).

Member: enoyl-[acyl-carrier-protein] reductase (NADH) (EC 1.3.1.9). Genes: MAB_2722c (B1MC30)
  a 2,3-saturated acyl-CoA + NAD(+) = a (2E)-enoyl-CoA + NADH + H(+) [RHEA:18177]
  a 2,3-saturated acyl-[ACP] + NAD(+) = a (2E)-enoyl-[ACP] + NADH + H(+) [RHEA:10240]
Other members. Genes: MAB_4608 (B1ML32), MAB_1877c (B1MNQ9), MAB_2028 (B1MP59), MAB_2029 (B1MP60), MAB_2030 (B1MP61), MAB_2031 (B1MP62)

Pathway: mycolic acid biosynthesis (lipid metabolism) in Mycobacteroides abscessus ATCC 19977.
